2770504.3 (emmamglass/ProbioticsAndWomensHealth): Reactions with no subsystem
Organism: Gulosibacter hominis
83 reactions and 82 genes.
Gene identifiers with a prefix, such as huw:FPZ11_02260, appear to be sequence matches in KEGG and can belong to other species.

1. Glucose 6-Phosphate Dehydrogenase (G6P-A), EC 1.1.1.49
   6-O-phosphonato-alpha-D-glucopyranose + NADP ⇌ NADPH + H+ + 6-phospho-D-glucono-1-5-lactone  (cytosol)
   Genes: huw:FPZ11_02260

2. (S)-2-Acetolactate pyruvate-lyase (carboxylating), EC 2.2.1.6
   2-Hydroxyethyl-ThPP + Pyruvate ⇌ TPP + (2S)-2-hydroxy-2-methyl-3-oxobutanoate  (cytosol)
   Genes: moy:CVS54_02100 or acry:AC20117_09360 or lyd:D7I47_01940 or bri:FDF13_10385

3. (S)-2-Aceto-2-hydroxybutanoate pyruvate-lyase (carboxylating), EC 2.2.1.6
   2-Oxobutyrate + 2-Hydroxyethyl-ThPP ⇌ TPP + 2-Aceto-2-hydroxybutanoate  (cytosol)
   Genes: moy:CVS54_02100 or acry:AC20117_09360 or lyd:D7I47_01940 or bri:FDF13_10385

4. 2-Acetolactate pyruvate-lyase (carboxylating), EC 2.2.1.6
   Pyruvate + 2-Hydroxyethyl-ThPP ⇌ TPP + ALCTT  (cytosol)
   Genes: moy:CVS54_02100 or acry:AC20117_09360 or lyd:D7I47_01940 or bri:FDF13_10385

5. N-Acetylmuramoyl-Ala amidohydrolase, EC 3.5.1.28
   N-Acetylmuramoyl-Ala + H2O ⇌ N-Acetyl-D-muramoate + L-Alanine  (cytosol)
   Genes: sala:ESZ53_09815 or cde:CDHC02_1634

6. Protein biosynthesis
   0.5 L-Alanine + 0.25 L-Arginine + 0.5 L-Asparagine + 0.5 L-Aspartate + 0.05 L-Cysteine + 0.25 L-Glutamine + 0.5 L-Glutamate + 0.5 Glycine + 0.05 L-Histidine + 0.5 L-Isoleucine + 0.5 L-Leucine + 0.5 L-Lysine + 0.25 L-Methionine + 0.5 L-Phenylalanine + 0.25 L-Proline + 0.5 L-Serine + 0.5 L-Threonine + 0.05 L-Tryptophan + 0.25 L-Tyrosine + 0.5 L-Valine + H2O + 20 ATP → Protein biosynthesis + 20 ADP + 20 Phosphate  (cytosol)

7. Biomass Reaction
   0.4 Protein biosynthesis + 0.15 RNA transcription + 0.05 DNA replication + 0.05 Lipid + 0.2 Cofactor Pool + 20 H2O + 20 ATP → Biomass + 20 ADP + 20 Phosphate  (cytosol)

8. biotin carboxylase, EC 6.3.4.14
   H2CO3 + Holo-[carboxylase] + ATP ⇌ Carboxybiotin-carboxyl-carrier protein + ADP + Phosphate + H+  (cytosol)
   Genes: huw:FPZ11_18070

9. Monocarboxylic acid amide amidohydrolase, EC 3.5.1.4
   Monocarboxylic acid amide + H2O ⇌ Carboxylic acid + NH3  (cytosol)
   Genes: ccap:AES38_05215 or lagg:B0E33_10030 or mvq:MYVA_1393 or vei:Veis_0353 or aau:AAur_3573

10. CTP:tRNA cytidylyltransferase, EC 2.7.7.72
   CTP + tRNA with a 3' cytidine ⇌ tRNA with a 3' CC + PPi + H+  (cytosol)
   Genes: chu:CHU_2535

11. ATP:tRNA adenylyltransferase, EC 2.7.7.72
   tRNA with a 3' CC + ATP ⇌ tRNA with a 3' CCA end + PPi + H+  (cytosol)
   Genes: chu:CHU_2535

12. dTDPglucose 4-epimerase, EC 5.1.3.2
   dTDPglucose ⇌ dTDP-galactose  (cytosol)
   Genes: gez:FE251_03125

13. rxn03282, EC 1.1.1.1
   5beta-Cholestane-3alpha,7alpha,26-triol + NAD ⇌ 3alpha,7alpha-Dihydroxy-5beta-cholestan-26-al + NADH + H+  (cytosol)
   Genes: nah:F5544_32240 or esi:Exig_1536 or std:SPPN_10495

14. 3'(2'),5'-BISPHOSPHATE-NUCLEOTIDASE-RXN, EC 3.1.3.7
   Adenosine 3-5-bisphosphate + H2O → Phosphate + AMP  (cytosol)
   Genes: kst:KSMBR1_2007 or dal:Dalk_2742 or frn:F1C15_04810

15. acetyl-CoA:phosphinothricin N-acetyltransferase, EC 2.3.1.183
   L-2-Amino-4-(hydroxymethylphosphinyl)butanoate + Acetyl-CoA ⇌ N-Acetylphinothricin + CoA + H+  (cytosol)
   Genes: sct:SCAT_p1305 or vct:JV59_32675

16. xylitol:oxygen oxidoreductase, EC 1.1.3.41
   Xylitol + O2 → H2O2 + Xylose  (cytosol)
   Genes: mprt:ET475_10055

17. O3-Acetyl-L-serine acetate-lyase (adding hydrogen sulfide), EC 2.5.1.47, 2.5.1.49
   H2S2O3 + O-Acetyl-L-serine + trdrd ⇌ L-Cysteine + Acetate + H+ + Sulfite + trdox  (cytosol)
   Genes: agg:C1N71_09865 or cphy:B5808_10540 or pfla:Pflav_073950

18. Hydrogen Sulfide Nadp Oxidoreductase
   3 H2O + NADP + H2S ⇌ NADPH + 5 H+ + Sulfite  (cytosol)

19. O-Succinylhomoserine (Thiol)-Lyase, EC 2.5.1.48
   L-Cysteine + O-Succinyl-L-homoserine → Cystathionine + Succinate + H+  (cytosol)
   Genes: ars:ADJ73_06385

20. protoporphyrinogen oxidase (anaerobic), EC 1.3.3.4
   3 Fumarate + ProtoporphyrinogenIX ⇌ 3 Succinate + Protoporphyrin  (cytosol)

21. ATP:adenylylsulfate 3'-phosphotransferase, EC 2.7.1.25
   Adenylylselenate + ATP ⇌ 3'-Phosphoadenylylselenate + ADP + H+  (cytosol)
   Genes: gox:GOX0926 or cdq:BOQ54_18705 or nde:NIDE0411 or bot:CIT37_06100 or cad:Curi_c25190

22. 2-Methyl-3-oxopropanoate:NAD+ oxidoreductase (CoA-propanoylating), EC 1.2.1.27
   3-Oxo-2-methylpropanoate + NAD + CoA ⇌ NADH + CO2 + Propionyl-CoA  (cytosol)
   Genes: rte:GSU10_03565

23. ATP:N-acetyl-D-glucosamine 1-phosphotransferase, EC 2.7.1.162
   N-Acetyl-beta-D-glucosamine + ATP ⇌ 2-acetamido-2-deoxy-1-O-phosphonato-alpha-D-glucopyranose + ADP + H+  (cytosol)
   Genes: mbas:ALGA_0544

24. Atp:L-Selenomethione S-Adenosyltransferase, EC 2.5.1.6
   Selenomethionine + H2O + ATP ⇌ Se-Adenosylselenomethionine + Phosphate + PPi + H+  (cytosol)
   Genes: cde:CDHC02_1655 or msed:E3O41_06530

25. Pled, EC 2.7.7.65
   2 GTP ⇌ cdiGMP + 2 PPi + 2 H+  (cytosol)
   Genes: mbu:Mbur_1899 or gba:J421_2715 or rjg:CCGE525_08295 or cfus:CYFUS_002219 or din:Selin_2550 or metm:MSMTP_1866 or mlg:CWB41_12510 or age:AA314_03577 or cdq:BOQ54_10635

26. R05617_c
   14 Farnesylfarnesylgeraniol + 37 1-4-Dihydroxy-2-naphthoate ⇌ 27 CO2 + 14 PPi + 135 H+ + 47 2dmmq7  (cytosol)
   Genes: mip:AXH82_03170

27. Plastoquinol:oxidized-plastocyanin oxidoreductase, EC 1.10.9.1
   Plastoquinol-9 + 2 Oxidized plastocyanin ⇌ Plastoquinone A + 2 Reduced plastocyanin + 2 H+  (cytosol)
   Genes: bcv:Bcav_0242

28. Plastoquinol:oxidized-plastocyanin oxidoreductase, EC 1.10.9.1
   Plastoquinol-1 + 2 Oxidized plastocyanin ⇌ Plastoquinone-1 + 2 H+ + 2 Reduced plastocyanin  (cytosol)
   Genes: bcv:Bcav_0242

29. [enzyme]-S-sulfanylcysteine:tRNA-uridine sulfurtransferase(ATP-hydrolysing), EC 2.8.1.4
   tRNA uridine + C15812 + ATP ⇌ tRNA containing s2U + C15811 + PPi + AMP  (cytosol)
   Genes: gry:D7I44_00230

30. (3R)-3-hydroxyacyl-CoA hydro-lyase, EC 4.2.1.119
   (R)-3-Hydroxyacyl-CoA ⇌ H2O + trans-2-Enoyl-CoA  (cytosol)
   Genes: htu:Htur_2338 or pcay:FRD00_09620

31. NADH:(quinone-acceptor) oxidoreductase, EC 1.6.5.2
   Vitamin K + NADH + H+ ⇌ Reduced Vitamin K + NAD  (cytosol)
   Genes: pact:CA264_10595

32. Dihydrolipoamide Dehydrogenase, EC 1.8.1.4
   NAD + Dihydrolipoamide ⇌ Lipoamide + NADH + H+  (cytosol)
   Genes: lbl:LBL_1389 or mvd:AWU67_06455 or dru:Desru_3401

33. 3-Methyl-2-Oxobutanoate:Lipoamide Oxidoreductase(Decarboxylating And Acceptor-2-Methylpropanoylating), EC 1.2.4.4
   H+ + 3-Methyl-2-oxobutanoate + Lipoamide → S-(2-Methylpropionyl)-dihydrolipoamide + CO2  (cytosol)
   Genes: sta:STHERM_c19760 or bcv:Bcav_3854

34. 2-oxoisovalerate dehydrogenase, putative / 3-methyl-2-oxobutanoate dehydrogenase, putative / branched-chain alpha-keto acid dehydrogenase E1 alpha subunit, putative, EC 1.2.4.4
   2-Oxo-3-methylvalerate + H+ + Lipoamide ⇌ S-(2-Methylbutanoyl)-dihydrolipoamide + CO2  (cytosol)
   Genes: sta:STHERM_c19760 or bcv:Bcav_3854

35. PYRUVATEDECARB-RXN, EC 1.2.4.1
   Pyruvate + H+ + Lipoamide → CO2 + S-Acetyldihydrolipoamide  (cytosol)
   Genes: cphy:B5808_09955 or cmc:CMN_02914 or rfs:C1I64_18760

36. 4-(phosphonooxy)threonine:NAD oxidoreductase, EC 1.1.1.262
   NAD + 4-(Phosphonooxy)-threonine → NADH + CO2 + 3-Amino-2-oxopropyl phosphate  (cytosol)
   Genes: rhj:HZY79_12550

37. R05659
   2-Inosose → D-2,3-Diketo 4-deoxy-epi-inositol + H2O  (cytosol)
   Genes: pow:IJ21_33370

38. Cyanoglycoside glucohydrolase, EC 3.2.1.21
   Cyanoglycoside + H2O ⇌ Cyanohydrin + D-Glucose  (cytosol)
   Genes: lxy:O159_27230

39. ferreirin:NADP+ oxidoreductase, EC 1.3.1.45
   Dehydroferreirin + NADPH + 2 H+ ⇌ Ferreirin + NADP  (cytosol)
   Genes: cted:CTEST_10935

40. Histidinol dehydrogenase, EC 1.1.1.23
   H2O + 2 NAD + L-Histidinol ⇌ 2 NADH + 3 H+ + L-Histidine  (cytosol)
   Genes: lyk:FLP23_08185

41. Aconitate Hydratase, Glyoxysome, EC 4.2.1.3
   Citrate ⇌ Isocitrate  (cytosol)
   Genes: mprt:ET475_15835

42. 2-dehydro-L-idonate:NADP+ 5-oxidoreductase, EC 1.1.1.274
   2-Dehydro-D-galactonate + NADP ⇌ 2,5-diketo-D-gluconate + NADPH + H+  (cytosol)
   Genes: leif:HF024_02700 or rfs:C1I64_01995

43. Methanol Hydrogen Peroxide Oxidoreductase, EC 1.11.1.21, 1.11.1.6, 1.11.1.7
   H2O2 + Methanol → 2 H2O + Formaldehyde  (cytosol)
   Genes: rsa:RSal33209_0845 or tfu:Tfu_1649

44. Acetaldehyde oxime hydro-lyase, EC 4.99.1.5
   Aldoxime ⇌ H2O + R-CN  (cytosol)
   Genes: noh:G5V57_16060

45. Cytochrome C Oxidase, EC 1.7.2.1, 1.9.3.1
   4 Cytochrome c2+ + O2 + 4 H+ ⇌ 4 Cytochrome c3+ + 2 H2O  (cytosol)
   Genes: cqf:GBG65_17490 or plap:EAO79_14455 or sald:FVA74_05755 or salc:C2138_05900

46. Ferrocytochrome C Oxygen Oxidoreductase
   3 O2 + 12 H+ + 4 Cytochrome c2+ ⇌ 6 H2O + 4 Cytochrome c3+  (cytosol)

47. GDP-mannose:GlcA-beta-(1->2)-D-Man-alpha-(1->3)-D-Glc-beta-(1->4)-D-Glc-alpha-1-diphospho-ditrans,octacis-undecaprenol 4-beta-mannosyltransferase, EC 2.4.1.251
   D-GlcA-beta-(1->2)-D-Man-alpha-(1->3)-D-Glc-beta-(1->4)-D-Glc-alpha-1-diphospho-ditrans,octacis-undecaprenol + GDP-mannose ⇌ D-Man-beta-(1,4)- GlcA-beta-(1,2)-D-Man-alpha-(1,3)-D-Glc-beta-(1,4)-Glc-alpha-1-diphosphoundecaprenol + GDP  (cytosol)
   Genes: arh:AHiyo8_65360

48. Dolichyl-phosphate-D-mannose:protein O-D-mannosyltransferase, EC 2.4.1.109
   Protein serine + Dolichyl phosphate D-mannose ⇌ O-D-Mannosylprotein + H+ + Dolichyl phosphate  (cytosol)
   Genes: salc:C2138_10005

49. Purine-Nucleoside:Phosphate Ribosyltransferase, EC 2.4.2.1
   Purine + Ribose 1-phosphate → Nebularine + Phosphate  (cytosol)
   Genes: cqf:GBG65_00600

50. Malate Oxidase, EC 1.1.3.3
   O2 + L-Malate → H2O2 + Oxaloacetate  (cytosol)
   Genes: lyd:D7I47_08205

51. Alpha-Amylase, Amy3, Putative / 1,4-Alpha-D-Glucan Glucanohydrolase, Putative, EC 3.2.1.1
   Starch ⇌ Dextrin  (cytosol)
   Genes: cug:C1N91_08510

52. Protein N6 Octanoyl Lysine Sulfur Sulfurtransferase
   2 S + S-Adenosyl-L-methionine + Protein N6-(octanoyl)lysine ⇌ L-Methionine + H+ + 5'-Deoxyadenosine + Protein N6-(lipoyl)lysine  (cytosol)
   Genes: djj:COP05_05705

53. Udp Glucose Nad 6 Oxidoreductase
   H2O + NAD + UDP-glucose → UDPglucuronate + NADH + 4 H+  (cytosol)
   Genes: dco:SAMEA4475696_0049

54. diacylglycerol kinase (n-C14:0), EC 2.7.1.107
   1,2-Diacyl-sn-glycerol ditetradecanoyl + ATP ⇌ 1,2-ditetradecanoyl-sn-glycerol 3-phosphate + ADP  (cytosol)

55. Phospholipase A1 (phosphatidate, n-C14:0) (periplasm), EC 3.1.1.32
   H2O + 1,2-ditetradecanoyl-sn-glycerol 3-phosphate ⇌ H+ + Myristic acid + 2-tetradecanoyl-sn-glycerol 3-phosphate  (cytosol)

56. Lysophospholipase L2 (2-acylglycerophosphotidate, n-C14:0), EC 3.1.1.5
   2-tetradecanoyl-sn-glycerol 3-phosphate + H2O ⇌ Myristic acid + 2 H+ + Glycerol-3-phosphate  (cytosol)

57. Phosphatidylglycerol synthase (n-C16:0), EC 2.7.8.5
   CDP-1,2-dihexadecanoylglycerol + Glycerol-3-phosphate ⇌ Phosphatidylglycerophosphate dihexadecanoyl + CMP  (cytosol)

58. Lipid composition
   0.005 Phosphatidylglycerophosphate ditetradecanoyl + 0.005 Phosphatidylglycerol dioctadecanoyl + 0.005 Diglucosyl-1,2 dipalmitoylglycerol + 0.005 Diglucosyl-1,2 dimyristoylglycerol + 0.005 Monoglucosyl-1,2 dimyristoylglycerol + 0.005 Phosphatidylglycerophosphate dihexadecanoyl + 0.005 Monoglucosyl-1,2 dipalmitoylglycerol → Lipid  (cytosol)

59. Lysophospholipase L1 (2-acylglycerophosphotidate, n-C18:0) (periplasm), EC 3.1.1.5
   1-octadecanoyl-sn-glycerol 3-phosphate + H2O ⇌ ocdca + H+ + Glycerol-3-phosphate  (cytosol)

60. Phosphatidylglycerol synthase (n-C14:0), EC 2.7.8.5
   CDP-1,2-ditetradecanoylglycerol + Glycerol-3-phosphate ⇌ CMP + Phosphatidylglycerophosphate ditetradecanoyl  (cytosol)

61. Lysophospholipase L2 (2-acylglycerophosphotidate, n-C16:0), EC 3.1.1.5
   H2O + 2-hexadecanoyl-sn-glycerol 3-phosphate ⇌ 2 H+ + Glycerol-3-phosphate + Palmitate  (cytosol)

62. Phospholipase A1 (phosphatidate, n-C16:0) (periplasm), EC 3.1.1.32
   H2O + 1,2-dihexadecanoyl-sn-glycerol 3-phosphate ⇌ 2-hexadecanoyl-sn-glycerol 3-phosphate + H+ + Palmitate  (cytosol)

63. Phospholipase A2 (phosphatidate, n-C18:0) (periplasm), EC 3.1.1.4
   1,2-dioctadecanoyl-sn-glycerol 3-phosphate + H2O ⇌ 2 H+ + ocdca + 1-octadecanoyl-sn-glycerol 3-phosphate  (cytosol)

64. CDP-Diacylglycerol pyrophostatase (n-C14:0), EC 3.6.1.26
   CDP-1,2-ditetradecanoylglycerol + H2O ⇌ CMP + H+ + 1,2-ditetradecanoyl-sn-glycerol 3-phosphate  (cytosol)

65. palmitoyl-UDP-glucosyltransferase (monoglucosyl)
   1,2-Diacyl-sn-glycerol dihexadecanoyl + UDP-glucose ⇌ Monoglucosyl-1,2 dipalmitoylglycerol + UDP  (cytosol)

66. palmitoyl-UDP-glucosyltransferase (diglucosyl)
   UDP-glucose + Monoglucosyl-1,2 dipalmitoylglycerol ⇌ UDP + Diglucosyl-1,2 dipalmitoylglycerol  (cytosol)

67. 3-hydroxyisovaleryl-CoA hydratase
   3-Hydroxyisovaleryl-CoA ⇌ H2O + Tiglyl-CoA  (cytosol)

68. E 4 Hydroxy 3 Methylbut 2 En 1 Yl Diphosphate Oxidized Ferredoxin Oxidoreductase Hydrating
   10 H+ + 5 2-C-methyl-D-erythritol2-4-cyclodiphosphate + 2 Reducedferredoxin ⇌ 5 H2O + 5 1-Hydroxy-2-methyl-2-butenyl 4-diphosphate + 2 Oxidizedferredoxin  (cytosol)

69. CDP-Diacylglycerol pyrophostatase (n-C16:0), EC 3.6.1.26
   CDP-1,2-dihexadecanoylglycerol + H2O ⇌ 1,2-dihexadecanoyl-sn-glycerol 3-phosphate + CMP + H+  (cytosol)

70. diacylglycerol kinase (n-C16:0), EC 2.7.1.107
   ATP + 1,2-Diacyl-sn-glycerol dihexadecanoyl ⇌ ADP + 1,2-dihexadecanoyl-sn-glycerol 3-phosphate  (cytosol)

71. RNA transcription
   0.5 CTP + 0.5 UTP + 2 ATP + 0.5 GTP + H2O → RNA transcription + 2 ADP + 2 Phosphate + PPi  (cytosol)

72. Fatty acid oxidation (octadecanoate)
   8 NADH + PPi + AMP + 9 Acetyl-CoA + 9 H+ + 8 FADH2 → 8 H2O + ATP + 8 NAD + 9 CoA + 8 FAD + ocdca  (cytosol)

73. myristoyl-UDP-glucosyltransferase (monoglucosyl)
   UDP-glucose + 1,2-Diacyl-sn-glycerol ditetradecanoyl ⇌ UDP + Monoglucosyl-1,2 dimyristoylglycerol  (cytosol)

74. myristoyl-UDP-glucosyltransferase (diglucosyl)
   UDP-glucose + Monoglucosyl-1,2 dimyristoylglycerol ⇌ UDP + Diglucosyl-1,2 dimyristoylglycerol  (cytosol)

75. B-Ketoacyl Synthetase (Palmitate, N-C16:0)
   14 NADPH + Acetyl-CoA + 20 H+ + 7 Malonyl-CoA → 6 H2O + 14 NADP + 8 CoA + 7 CO2 + Palmitate  (cytosol)

76. Sodium Pump, EC 3.6.3.9, 7.2.2.l
   H2O [extracellular] + ATP [cytosol] + 2 K+ [extracellular] + 3 Na+ [extracellular] ⇌ 2 K+ [cytosol] + ADP [cytosol] + Phosphate [cytosol] + H+ [cytosol] + 3 Na+ [cytosol]

77. DNA replication
   dATP + 0.5 dCTP + TTP + 0.5 dGTP + 4 ATP + H2O → DNA replication + 4 ADP + 4 Phosphate + PPi  (cytosol)

78. Hydrogen selenide:NADP+ oxidoreductase, EC 1.8.1.2
   3 H2O + 3 NADPH + Selenide ⇌ 3 NADP + 10 H+ + Selenite  (cytosol)

79. b-ketoacyl synthetase (n-C14:0)
   12 NADPH + Acetyl-CoA + 17 H+ + 6 Malonyl-CoA → 5 H2O + 12 NADP + 7 CoA + 6 CO2 + Myristic acid  (cytosol)

80. Cofactor Pool
   0.005 BIOT + 0.005 PAN + 0.005 Pyridoxol + 0.005 Folate + 0.005 Nicotinamide + 0.005 ABEE + 0.005 Riboflavin + 0.005 Thiamin + 0.005 Co2+ + 0.005 Mn2+ + 0.005 Mg + 0.005 Na+ + 0.005 Ca2+ + 0.005 Fe2+ + 0.005 K+ + 0.005 Cl- + 0.005 Acetyl-CoA + 0.0005 CoA + 0.0005 FAD + 0.005 NAD + 0.005 NADH + 0.005 NADP + 0.005 NADPH + 0.005 ATP + 0.005 ADP + 0.5 Phosphate + 0.005 PPi + 0.005 GTP + 0.005 GDP → Cofactor Pool  (cytosol)

81. rxn41598_c, EC 1.18.6.2
   40 H2O + 40 ATP + N2 + 12 Reduced-ferredoxins ⇌ 40 ADP + 40 Phosphate + 2 NH3 + 26 H+ + 3 H2 + 12 Oxidized-ferredoxins  (cytosol)

82. cardiolipin hydrolase (periplasm, n-C18:0)
   cardiolipin tetraoctadecanoyl + H2O ⇌ 1,2-dioctadecanoyl-sn-glycerol 3-phosphate + Phosphatidylglycerol dioctadecanoyl  (cytosol)

83. cardiolipin synthase (periplasmic, n-C18:0)
   2 Phosphatidylglycerol dioctadecanoyl ⇌ Glycerol + cardiolipin tetraoctadecanoyl  (cytosol)